Purine metabolism in Sutterella megalosphaeroides
Subsystem of 2259134.3 (emmamglass/PATHGENN), a genome-scale metabolic model of Sutterella megalosphaeroides. It holds 76 reactions and 80 genes.
The model file names no subsystems; reactions are grouped by the subsystem or pathway that their identifiers have in BiGG, VMH, KEGG or MetaCyc, so a group may be only a fragment of its pathway.
Identifiers like pfi:PFC_04760 are KEGG genes, often of other species, which seem to stand in for this genome's matching genes.

1. APS:ATP adenylyltransferase (rxn35431_c), EC 2.7.7.53
   ATP + APS => Sulfate + AppppA + H+  (cytosol)
   Genes: pfi:PFC_04760 or tce:A3L02_01105 or dma:DMR_24830

2. Bis(5'-Nucleosyl)-Tetraphosphatase (Symmetrical) (rxn35438_c), EC 3.6.1.41
   H2O + AppppA <=> 2 ADP  (cytosol)
   Genes: sutt:SUTMEG_00540

3. ADP:ATP adenylyltransferase (rxn35428_c), EC 2.7.7.53
   ADP + ATP => Phosphate + H+ + AppppA  (cytosol)
   Genes: pfi:PFC_04760 or tce:A3L02_01105 or dma:DMR_24830

4. XTP pyrophosphohydrolase (rxn01962_c), EC 3.6.1.-, 3.6.1.19, 3.6.1.66
   XTP + H2O => XMP + PPi + 2 H+  (cytosol)
   Genes: cst:CLOST_0588 or sutt:SUTMEG_05230

5. Xanthosine 5'-Phosphate Phosphohydrolase (rxn33762_c), EC 3.1.3.5
   H2O + XMP => Xanthosine + Phosphate  (cytosol)
   Genes: sutt:SUTMEG_18400 or sutt:SUTMEG_01990 or sutt:SUTMEG_19630

6. RXN0-363 (rxn32246_c), EC 3.2.2.1, 3.2.2.8
   H2O + Xanthosine <=> D-Ribose + XAN  (cytosol)
   Genes: sutt:SUTMEG_09430

7. Xanthosine:Orthophosphate Ribosyltransferase (rxn33382_c), EC 2.4.2.-, 2.4.2.1
   XAN + Ribose 1-phosphate => Phosphate + Xanthosine  (cytosol)
   Genes: ols:Olsu_1422

8. Xmp:Pyrophosphate Phosphoribosyltransferase (rxn33365_c), EC 2.4.2.22, 2.4.2.8
   PRPP + XAN => PPi + H+ + XMP  (cytosol)
   Genes: afc:AFAEC_0988

9. Gmp Synthetase (rxn27919_c), EC 6.3.4.1, 6.3.5.2
   ATP + NH3 + XMP => PPi + AMP + 3 H+ + GMP  (cytosol)
   Genes: sutt:SUTMEG_17530

10. 5'-AMP nucleotidase (rxn30908_c), EC 3.1.3.5
   H2O + GMP <=> Guanosine + Phosphate  (cytosol)
   Genes: sutt:SUTMEG_18400 or sutt:SUTMEG_01990 or sutt:SUTMEG_19630

11. Guanosine ribohydrolase (rxn15229_c), EC 3.2.2.1
   H2O + Guanosine <=> Guanine + beta-D-Ribofuranose  (cytosol)
   Genes: sutt:SUTMEG_09430

12. Diphosphate 5-Phospho-Alpha-D-Ribosyltransferase (rxn32386_c), EC 2.4.2.22, 2.4.2.7, 2.4.2.8
   PRPP + Guanine => PPi + H+ + GMP  (cytosol)
   Genes: sutt:SUTMEG_16200 or afc:AFAEC_0988 or syf:Synpcc7942_2454

13. Guanylate Kinase (rxn32176_c), EC 2.7.4.8
   ATP + H+ + GMP <=> ADP + GDP  (cytosol)
   Genes: sutt:SUTMEG_05180

14. Inosine-5'-Phosphate:Nadp+ Oxidoreductase (Aminating) (rxn00837_c), EC 1.6.6.8, 1.7.1.7
   NADPH + 2 H+ + GMP => NADP + NH3 + IMP  (cytosol)
   Genes: sutt:SUTMEG_03190

15. 5'-AMP nucleotidase (rxn30907_c), EC 3.1.3.5, 3.1.3.99
   H2O + IMP <=> Inosine + Phosphate  (cytosol)
   Genes: sutt:SUTMEG_18400 or sutt:SUTMEG_01990 or sutt:SUTMEG_19630

16. Adenosine Deaminase (rxn31942_c), EC 3.5.4.4
   H2O + H+ + Adenosine <=> NH3 + Inosine  (cytosol)
   Genes: sutt:SUTMEG_17950

17. Inosinase (rxn37600_c), EC 3.2.2.1, 3.2.2.2
   H2O + Inosine <=> HYXN + beta-D-Ribofuranose  (cytosol)
   Genes: sutt:SUTMEG_09430

18. Inosine:Phosphate Alpha-D-Ribosyltransferase (rxn01358_c), EC 2.4.2.1, 2.4.2.15
   HYXN + Ribose 1-phosphate => Phosphate + Inosine  (cytosol)
   Genes: ols:Olsu_1422

19. Deoxyinosine:orthophosphate ribosyltransferase (rxn01985_c), EC 2.4.2.1, 2.4.2.4
   HYXN + deoxyribose-1-phosphate => Phosphate + Deoxyinosine  (cytosol)
   Genes: ols:Olsu_1422

20. Deoxyadenosine Aminohydrolase (rxn32204_c), EC 3.5.4.4
   H2O + H+ + Deoxyadenosine <=> Deoxyinosine + NH3  (cytosol)
   Genes: sutt:SUTMEG_17950

21. Adenine aminohydrolase (rxn00926_c), EC 3.5.4.2
   H2O + H+ + Adenine <=> NH3 + HYXN  (cytosol)
   Genes: sutt:SUTMEG_09040

22. N-Ribosyladenine Ribohydrolase (rxn37586_c), EC 3.2.2.1, 3.2.2.7
   H2O + Adenosine <=> Adenine + beta-D-Ribofuranose  (cytosol)
   Genes: sutt:SUTMEG_09430

23. ADENPRIBOSYLTRAN-RXN (rxn38024_c), EC 2.4.2.7, 2.4.2.8
   PRPP + Adenine => PPi + AMP + H+  (cytosol)
   Genes: sutt:SUTMEG_16200 or syf:Synpcc7942_2454

24. Purine Nucleoside Phosphorylase (rxn30188_c), EC 2.4.2.1
   Phosphate + Adenosine <=> Adenine + Ribose 1-phosphate  (cytosol)
   Genes: ols:Olsu_1422

25. Deoxyadenosine:orthophosphate ribosyltransferase (rxn01859_c), EC 2.4.2.1
   Adenine + deoxyribose-1-phosphate => Phosphate + Deoxyadenosine  (cytosol)
   Genes: ols:Olsu_1422

26. Purine Nucleoside Phosphorylase (rxn30189_c), EC 2.4.2.1, 2.4.2.15
   Guanine + Ribose 1-phosphate => Phosphate + Guanosine  (cytosol)
   Genes: ols:Olsu_1422

27. ADENYLOSUCCINATE-SYNTHASE-RXN (rxn27686_c), EC 6.3.4.4
   GTP + L-Aspartate + IMP => Adenylosuccinate + Phosphate + GDP + 2 H+  (cytosol)
   Genes: sutt:SUTMEG_19410

28. 6-N-(1,2-dicarboxyethyl)AMP AMP-lyase (rxn27708_c), EC 4.3.2.2
   Adenylosuccinate <=> AMP + Fumarate  (cytosol)
   Genes: sutt:SUTMEG_20610

29. 6-N-(1,2-Dicarboxyethyl)Amp Amp-Lyase (rxn35698_c), EC 4.3.2.2
   SAICAR <=> Fumarate + AICAR  (cytosol)
   Genes: sutt:SUTMEG_20610

30. 10-Formyltetrahydrofolate:5'-phosphoribosyl-5-amino-4- (rxn27692_c), EC 2.1.2.3
   10-Formyltetrahydrofolate + AICAR <=> FAICAR + Tetrahydrofolate  (cytosol)
   Genes: sutt:SUTMEG_00270

31. Phosphoribosylglycinamide Formyltransferase (rxn32750_c), EC 2.1.2.2
   10-Formyltetrahydrofolate + GAR <=> H+ + Tetrahydrofolate + N-Formyl-GAR  (cytosol)
   Genes: sutt:SUTMEG_05760

32. Phosphoribosylformylglycinamidine Synthase (rxn32174_c), EC 6.3.5.3
   N-Formyl-GAR + H2O + ATP + L-Glutamine => 5'-Phosphoribosylformylglycinamidine + ADP + Phosphate + L-Glutamate + H+  (cytosol)
   Genes: sutt:SUTMEG_09240

33. Phosphoribosylformylglycinamidine Cyclo-Ligase (rxn32851_c), EC 6.3.3.1
   ATP + 5'-Phosphoribosylformylglycinamidine <=> ADP + Phosphate + H+ + AIR  (cytosol)
   Genes: sutt:SUTMEG_04530

34. 5-Amino-1-(5-Phospho-D-Ribosyl)Imidazole:Carbon-Dioxide Ligase (Adp-Forming) (rxn05114_c), EC 6.3.4.18
   AIR + ATP + H2CO3 => 5-phosphoribosyl-5-carboxyaminoimidazole + ADP + Phosphate + 2 H+  (cytosol)
   Genes: sutt:SUTMEG_20510

35. IMP 1,2-hydrolase (decyclizing) (rxn30710_c), EC 2.1.2.3, 3.5.4.10
   FAICAR => H2O + IMP  (cytosol)
   Genes: sutt:SUTMEG_00270

36. IMP dehydrogenase (rxn27944_c), EC 1.1.1.205
   H2O + NAD + IMP <=> NADH + H+ + XMP  (cytosol)
   Genes: sutt:SUTMEG_17520 or metf:CFE53_00535

37. GMP synthase (rxn38134_c), EC 6.3.5.2
   H2O + ATP + L-Glutamine + XMP => PPi + AMP + L-Glutamate + 3 H+ + GMP  (cytosol)
   Genes: sutt:SUTMEG_17530

38. Deoxyguanosine:orthophosphate ribosyltransferase (rxn01446_c), EC 2.4.2.1, 2.4.2.4
   deoxyribose-1-phosphate + Guanine => Phosphate + Deoxyguanosine  (cytosol)
   Genes: ols:Olsu_1422

39. GTP diphosphohydrolase (diphosphate-forming) (rxn33568_c), EC 3.6.1.19, 3.6.1.8
   GTP + H2O => GMP + PPi + 2 H+  (cytosol)
   Genes: cst:CLOST_0588 or sutt:SUTMEG_05230

40. 1-(5'-Phosphoribosyl)-5-Amino-4-Imidazolecarboxamide:Pyrophosphate Phosphoribosyltransferase (rxn03039_c), EC 2.4.2.7
   5-Amino-4-imidazolecarboxyamide + PRPP => AICAR + PPi + H+  (cytosol)
   Genes: sutt:SUTMEG_16200 or syf:Synpcc7942_2454

41. Sulfate Adenylyltransferase (rxn33490_c), EC 2.7.7.4
   PPi + APS => ATP + Sulfate  (cytosol)
   Genes: pmob:HG718_01310 or nja:NSJP_1464 or rpt:Rpal_0824 or reb:XU06_00650 or rpa:RPA0753 or bgz:XH91_06245

42. Adenylylsulfate Kinase (rxn27688_c), EC 2.7.1.25
   ATP + APS <=> 3-phosphoadenylylsulfate + ADP + H+  (cytosol)
   Genes: pmob:HG718_01310 or nja:NSJP_1464 or rpt:Rpal_0824 or reb:XU06_00650 or rpa:RPA0753 or bgz:XH91_06245

43. Adenylate Cyclase, Nucleus (rxn35429_c), EC 4.6.1.1
   ATP => PPi + H+ + cAMP  (cytosol)
   Genes: bof:FQV39_14950 or mtun:MTUNDRAET4_3141 or oxy:HCG48_24790 or oac:Oscil6304_5106 or dba:Dbac_0632 or sutt:SUTMEG_16930 or rrs:RoseRS_2694 or sulr:B649_05835 or rhl:LPU83_pLPU83d0820 or ter:Tery_3412 or lch:Lcho_0045 or toq:HCG51_20690 or bok:DM82_134 or lcj:NCTC11976_00532 or lep:Lepto7376_4199 or labp:FJ695_03755

44. Adenosine 3',5'-Phosphate 5'-Nucleotidohydrolase, Nucleus (rxn35432_c), EC 3.1.4.17, 3.1.4.53
   H2O + cAMP => AMP + H+  (cytosol)
   Genes: sutt:SUTMEG_18600 or ccoh:SAMEA4530647_0482

45. Guanylate Cyclase, Nucleus (rxn35443_c), EC 4.6.1.1, 4.6.1.2
   GTP => cGMP + PPi + H+  (cytosol)
   Genes: bof:FQV39_14950 or mtun:MTUNDRAET4_3141 or oxy:HCG48_24790 or oac:Oscil6304_5106 or dba:Dbac_0632 or sutt:SUTMEG_16930 or rrs:RoseRS_2694 or sulr:B649_05835 or rhl:LPU83_pLPU83d0820 or ter:Tery_3412 or lch:Lcho_0045 or toq:HCG51_20690 or bok:DM82_134 or lcj:NCTC11976_00532 or lep:Lepto7376_4199 or labp:FJ695_03755

46. 5'-Nucleotidase (rxn31973_c), EC 3.1.3.5
   H2O + AMP => Adenosine + Phosphate  (cytosol)
   Genes: sutt:SUTMEG_18400 or sutt:SUTMEG_01990 or sutt:SUTMEG_19630

47. ADENOSINE-KINASE-RXN (rxn38020_c), EC 2.7.1.20, 2.7.1.74
   ATP + Adenosine => ADP + AMP + H+  (cytosol)
   Genes: sutt:SUTMEG_04290

48. 2'-Deoxyadenosine 5'-monophosphate phosphohydrolase (rxn33474_c), EC 3.1.3.5
   dAMP + H2O => Deoxyadenosine + Phosphate  (cytosol)
   Genes: sutt:SUTMEG_18400 or sutt:SUTMEG_01990 or sutt:SUTMEG_19630

49. Phosphoribosylaminoimidazole-Succinocarboxamide Synthetase (rxn37546_c), EC 6.3.2.6
   5'-Phosphoribosyl-4-carboxy-5-aminoimidazole + ATP + L-Aspartate => SAICAR + ADP + Phosphate + 2 H+  (cytosol)
   Genes: sutt:SUTMEG_20490

50. Allantoinase (rxn19141_c), EC 3.5.2.5
   (S)-(+)-allantoin + H2O => Allantoate + H+  (cytosol)
   Genes: sus:Acid_0362 or aak:AA2016_6455

51. 3.6.4.9-RXN (rxn38233_c), EC 3.6.1.15, 3.6.1.3, 3.6.1.5
   H2O + ATP => ADP + Phosphate + H+  (cytosol)
   Genes: dvl:Dvul_0060 or gps:C427_1952 or hadh:FRZ61_15110 or saci:Sinac_7086 or rub:GBA63_18945 or sutk:FG381_02890 or csd:Clst_0911

52. 2'-Deoxyguanosine 5'-diphosphate:oxidized-thioredoxin (rxn30429_c), EC 1.17.4.1
   GDP + trdrd <=> H2O + dGDP + trdox  (cytosol)
   Genes: pcag:NCTC12856_00668 or saf:SULAZ_0115 or sutt:SUTMEG_12230 or sutt:SUTMEG_12240

53. Dgmp Phosphotransferase (rxn32939_c), EC 2.7.4.12, 2.7.4.8
   ATP + H+ + dGMP <=> dGDP + ADP  (cytosol)
   Genes: sutt:SUTMEG_05180

54. Dgdp Phosphotransferase (rxn33383_c), EC 2.7.4.6
   ATP + dGDP <=> ADP + dGTP  (cytosol)
   Genes: sutt:SUTMEG_19590

55. 2'-Deoxyguanosine 5'-triphosphate diphosphohydrolase (rxn32974_c), EC 3.6.1.-, 3.6.1.19
   dGTP + H2O => dGMP + PPi + 2 H+  (cytosol)
   Genes: cst:CLOST_0588 or sutt:SUTMEG_05230

56. 2'-Deoxyguanosine 5'-monophosphate phosphohydrolase (rxn32378_c), EC 3.1.3.5
   H2O + dGMP => Deoxyguanosine + Phosphate  (cytosol)
   Genes: sutt:SUTMEG_18400 or sutt:SUTMEG_01990 or sutt:SUTMEG_19630

57. 2'-Deoxyadenosine 5'-diphosphate:oxidized-thioredoxin (rxn30428_c), EC 1.17.4.1
   ADP + trdrd <=> dADP + H2O + trdox  (cytosol)
   Genes: pcag:NCTC12856_00668 or saf:SULAZ_0115 or sutt:SUTMEG_12230 or sutt:SUTMEG_12240

58. Atp:Damp Phosphotransferase (rxn32473_c), EC 2.7.4.11, 2.7.4.3
   ATP + H+ + dAMP <=> ADP + dADP  (cytosol)
   Genes: sutt:SUTMEG_05640

59. Dadp Phosphotransferase (rxn31847_c), EC 2.7.4.6
   ATP + dADP <=> dATP + ADP  (cytosol)
   Genes: sutt:SUTMEG_19590

60. 5-carboxyamino-1-(5-phospho-D-ribosyl)imidazole carboxymutase (rxn05115_c), EC 5.4.99.18
   5'-Phosphoribosyl-4-carboxy-5-aminoimidazole => 5-phosphoribosyl-5-carboxyaminoimidazole + H+  (cytosol)
   Genes: sutt:SUTMEG_20500

61. Gtp Diphosphokinase (rxn33193_c), EC 2.7.6.5
   ATP + GTP <=> AMP + 2 H+ + Guanosine 5'-triphosphate,3'-diphosphate  (cytosol)
   Genes: sutt:SUTMEG_19800 or sutt:SUTMEG_05160

62. Guanosine-5'-Triphosphate,3'-Diphosphate Pyrophosphatase (rxn33412_c), EC 3.6.1.11, 3.6.1.40
   Guanosine 5'-triphosphate,3'-diphosphate + H2O => Guanosine 3',5'-bis(diphosphate) + Phosphate + H+  (cytosol)
   Genes: sutt:SUTMEG_01100 or tav:G4V39_10830

63. Guanosine-3',5'-bis(diphosphate) 3'-pyrophosphohydrolase (rxn33062_c), EC 3.1.7.2
   H2O + Guanosine 3',5'-bis(diphosphate) => PPi + GDP  (cytosol)
   Genes: sutt:SUTMEG_05160

64. Glutamine Ribosylpyrophosphate 5-Phosphate Amidotransferase (rxn28100_c), EC 2.4.2.14
   H2O + L-Glutamine + PRPP => 5-Phosphoribosylamine + PPi + L-Glutamate + H+  (cytosol)
   Genes: sutt:SUTMEG_17850

65. Phosphoribosylglycinamide Synthetase (rxn27916_c), EC 6.3.4.13
   ATP + Glycine + 5-Phosphoribosylamine => ADP + Phosphate + H+ + GAR  (cytosol)
   Genes: sutt:SUTMEG_20810

66. Adp-Ribose Pyrophosphatase (rxn28560_c), EC 3.6.1.-, 3.6.1.13, 3.6.1.21
   ADPribose + H2O => AMP + 2 H+ + ribose-5-phosphate  (cytosol)
   Genes: sutt:SUTMEG_18490

67. Adenylokinase (rxn27685_c), EC 2.7.4.3
   ATP + AMP + H+ <=> 2 ADP  (cytosol)
   Genes: sutt:SUTMEG_05640

68. ATP:IDP phosphotransferase (rxn33573_c), EC 2.7.4.6
   IDP + ATP <=> ADP + ITP  (cytosol)
   Genes: sutt:SUTMEG_19590

69. Inosine 5'-triphosphate pyrophosphohydrolase (rxn32148_c), EC 3.6.1.-, 3.6.1.19, 3.6.1.8
   ITP + H2O => IMP + PPi + 2 H+  (cytosol)
   Genes: cst:CLOST_0588 or sutt:SUTMEG_05230

70. ATP:ADP phosphatransferase (rxn14393_c)
   =>
   Genes: sutt:SUTMEG_19590 Closed in the default model.

71. Gdp Phosphotransferase (rxn33024_c), EC 2.7.4.6
   ATP + GDP <=> ADP + GTP  (cytosol)
   Genes: sutt:SUTMEG_19590

72. Atp:Didp Phosphotransferase (rxn02517_c), EC 2.7.4.6
   dIDP + ATP <=> dITP + ADP  (cytosol)
   Genes: sutt:SUTMEG_19590

73. 2'-Deoxyinosine-5'-triphosphate pyrophosphohydrolase (rxn02518_c), EC 3.6.1.-, 3.6.1.19
   dITP + H2O => dIMP + PPi + 2 H+  (cytosol)
   Genes: cst:CLOST_0588 or sutt:SUTMEG_05230

74. Ureidoglycine Aminohydrolase (rxn32842_c), EC 3.5.3.-, 3.5.3.26
   Ureidoglycine + H2O => Ureidoglycolate + NH3  (cytosol)
   Genes: sutt:SUTMEG_17430

75. ATP:carbamate phosphotransferase (rxn37674_c), EC 2.7.2.2
   ADP + 2 H+ + Carbamoylphosphate => ATP + CO2 + NH3  (cytosol)
   Genes: sutt:SUTMEG_17410

76. Urate,Nadh:Oxygen Oxidoreductase (5-Hydroxyisourate Forming) (rxn16356_c), EC 1.14.13.113
   Urate + NADH + O2 + H+ => 5-Hydroxyisourate + H2O + NAD  (cytosol)
   Genes: kgy:EHF36_08190